Organism: Eggerthella lenta DSM 2243. Proteins placed by automatic annotation (unreviewed entries).

Other members. Genes: efp (Elen_2544, C8WLN6)

Pathway: polypeptide chain elongation (protein biosynthesis) in Eggerthella lenta DSM 2243.
